Pentose and glucuronate interconversions - Staphylococcus debuckii
KEGG pathway sdb00040
Organism: Staphylococcus debuckii (Prokaryotes > Bacteria > Bacilli > Staphylococcus)
Derived from the reference map by orthology, which does not show that the pathway is active here.
Class: Metabolism > Carbohydrate metabolism

Reactions:
D-Xylulose <=> D-Xylulose 5-phosphate. ATP + D-Xylulose <=> ADP + D-Xylulose 5-phosphate (R01639, EC 2.7.1.17). Catalysed by xylulokinase: xylB (CNQ82_03315).
D-Glucose 1-phosphate => UDP-glucose. UTP + D-Glucose 1-phosphate <=> Diphosphate + UDP-glucose (R00289, EC 2.7.7.9). Catalysed by UTP--glucose-1-phosphate uridylyltransferase: galU (CNQ82_02985), galU (CNQ82_03360).
D-Ribulose 5-phosphate <=> D-Xylulose 5-phosphate (R01529, EC 5.1.3.1). Catalysed by ribulose-phosphate 3-epimerase: CNQ82_06075.
